GMP biosynthesis via salvage pathway in Halomonas daqiaonensis

Class: Purine metabolism. Proteins placed by automatic annotation (unreviewed entries).

Sub-pathway: GMP from guanine
Step 1 of 1: hypoxanthine phosphoribosyltransferase (EC 2.4.2.8); xanthine phosphoribosyltransferase (EC 2.4.2.22). Genes: gpt (SAMN04488129_10290, A0A1H7GXC5)
  GMP + diphosphate = guanine + 5-phospho-alpha-D-ribose 1-diphosphate [RHEA:25424]
  IMP + diphosphate = hypoxanthine + 5-phospho-alpha-D-ribose 1-diphosphate [RHEA:17973]
  XMP + diphosphate = xanthine + 5-phospho-alpha-D-ribose 1-diphosphate [RHEA:10800]
